# Photosynthesis > photorespiration > hydroxypyruvate reductase activities > peroxisomal hydroxypyruvate reductase (HPR1)

Organism: Oryza alta
Source: MapMan bin assignment (PLAZA 5.0)

Genes assigned to this bin (1):
- GWHGAZTO016126

Identifier: 1.3.6.1
Parent bin: Photosynthesis > photorespiration > hydroxypyruvate reductase activities
